Organism: Actinomadura verrucosospora. Proteins placed by automatic annotation (unreviewed entries).

Sub-pathway: NH(3) and pyruvate from L-alanine
Step 1 of 1: alanine dehydrogenase (EC 1.4.1.1). Genes: ACTIVE_8019 (A0A7D4A1V2)
  L-alanine + NAD(+) + H2O = pyruvate + NH4(+) + NADH + H(+) [RHEA:18405]

Pathway: L-alanine degradation via dehydrogenase pathway (amino-acid degradation) in Actinomadura verrucosospora.
